Biotin metabolism - Dokdonella aquatica MW10
KEGG pathway daqt00780
Organism: Dokdonella aquatica MW10 (Prokaryotes > Bacteria > other Gammaproteobacteria > Lysobacterales)
Derived from the reference map by orthology, which does not show that the pathway is active here.
Only part of this genome's gene assignments is listed here.
Class: Metabolism > Metabolism of cofactors and vitamins

[Reactions]
- Malonyl-[acp] methyl ester => 3-Ketoglutaryl-[acp] methyl ester. Malonyl-[acp] methyl ester + Malonyl-[acyl-carrier protein] <=> 3-Ketoglutaryl-[acp] methyl ester + CO2 + Acyl-carrier protein (R10115, EC 2.3.1.179). Catalysed by 3-oxoacyl-[acyl-carrier-protein] synthase II: fabF (ACQQ2N_16980).
- Glutaryl-[acp] methyl ester => 3-Ketopimeloyl-[acp] methyl ester. Glutaryl-[acp] methyl ester + Malonyl-[acyl-carrier protein] <=> 3-Ketopimeloyl-[acp] methyl ester + CO2 + Acyl-carrier protein (R10119, EC 2.3.1.179). Catalysed by 3-oxoacyl-[acyl-carrier-protein] synthase II: fabF.
- Pimeloyl-[acyl-carrier protein] methyl ester => Pimeloyl-[acyl-carrier protein]. Pimeloyl-[acyl-carrier protein] methyl ester + H2O <=> Pimeloyl-[acyl-carrier protein] + Methanol (R09725, EC 3.1.1.85). Catalysed by pimeloyl-[acyl-carrier protein] methyl ester esterase: bioH (ACQQ2N_07245).

[Modules complete in this genome]
- Pimeloyl-ACP biosynthesis, BioC-BioH pathway, malonyl-ACP => pimeloyl-ACP (M00572)
